Heme O biosynthesis in Vreelandella arcis

Class: Porphyrin-containing compound metabolism. Proteins placed by automatic annotation (unreviewed entries).

Sub-pathway: heme O from protoheme
Step 1 of 1: heme o synthase (EC 2.5.1.141). Genes: cyoE (SAMN04487951_11326, A0A1H0GVG7)
  heme b + (2E,6E)-farnesyl diphosphate + H2O = Fe(II)-heme o + diphosphate [RHEA:28070]
